A KEGG organism pathway
Organism: Ruminiclostridium papyrosolvens (Prokaryotes > Bacteria > Clostridia > Ruminiclostridium)
Genes are placed on KEGG's reference pathway by orthology. The organism may not use every step.

Reaction sequence 1 (genes listed for only part of it):
(1) 6-Sulfo-beta-D-quinovose => 6-Deoxy-6-sulfo-D-fructose. Reaction R10765. No gene is listed for this step.
(2) 6-Deoxy-6-sulfo-D-fructose => 4-Deoxy-4-sulfo-D-erythrose + D-Xylulose 5-phosphate. 6-Deoxy-6-sulfo-D-fructose + D-Glyceraldehyde 3-phosphate <=> D-Xylulose 5-phosphate + 4-Deoxy-4-sulfo-D-erythrose (R13000, EC 2.2.1.15). Catalysed by 6-deoxy-6-sulfo-D-fructose transketolase subunit SqwG: P0092_15960; 6-deoxy-6-sulfo-D-fructose transketolase subunit SqwH: P0092_15955.
(3) 4-Deoxy-4-sulfo-D-erythrose <=> 4-Deoxy-4-sulfo-D-erythrulose (R13008, EC 5.3.1.37). Catalysed by 4-deoxy-4-sulfo-D-erythrose isomerase: P0092_15950.
(4) 4-Deoxy-4-sulfo-D-erythrulose => Sulfoacetaldehyde + D-Xylulose 5-phosphate. 4-Deoxy-4-sulfo-D-erythrulose + D-Glyceraldehyde 3-phosphate <=> D-Xylulose 5-phosphate + Sulfoacetaldehyde (R13001, EC 2.2.1.15). Catalysed by 6-deoxy-6-sulfo-D-fructose transketolase subunit SqwG: P0092_15960; 6-deoxy-6-sulfo-D-fructose transketolase subunit SqwH: P0092_15955.
(5) Sulfoacetaldehyde => 2-Hydroxyethanesulfonate. 2-Hydroxyethanesulfonate + NAD+ <=> Sulfoacetaldehyde + NADH + H+ (R13009, EC 1.1.1.433). Catalysed by sulfoacetaldehyde reductase (NADH): P0092_15965.

Further reactions:
Links 6-Deoxy-6-sulfo-D-fructose and (2S)-3-Sulfolactaldehyde. 6-Deoxy-6-sulfo-D-fructose + D-Glyceraldehyde 3-phosphate <=> (2S)-3-Sulfolactaldehyde + beta-D-Fructose 6-phosphate (R12731, EC 2.2.1.14). Catalysed by 6-deoxy-6-sulfo-D-fructose transaldolase: P0092_15945.

Other genes on the map:
P0092_15900: alpha-glucosidase [K15922; EC 3.2.1.199]

The pathway described above: Sulfoquinovose metabolism - Ruminiclostridium papyrosolvens
KEGG pathway rpay00566
